Polyketide sugar unit biosynthesis - Micromonospora chalcea
KEGG pathway mchl00523
Organism: Micromonospora chalcea (Prokaryotes > Bacteria > Actinomycetota > Micromonospora)
Genes are placed on KEGG's reference pathway by orthology. The organism may not use every step.
Class: Metabolism > Metabolism of terpenoids and polyketides

[dTDP-L-Rha biosynthesis, Glc-1P => dTDP-L-Rha (module M00793, complete in this genome)]
1. D-Glucose 1-phosphate => dTDP-glucose. dTTP + D-Glucose 1-phosphate <=> Diphosphate + dTDP-glucose (R02328, EC 2.7.7.24). Catalysed by glucose-1-phosphate thymidylyltransferase: rfbA (PVK74_27145).
2. dTDP-glucose => dTDP-4-oxo-6-deoxy-D-glucose. dTDP-glucose <=> dTDP-4-oxo-6-deoxy-D-glucose + H2O (R06513, EC 4.2.1.46). Catalysed by dTDP-glucose 4,6-dehydratase: PVK74_20600, rfbB (PVK74_27150).
3. dTDP-4-oxo-6-deoxy-D-glucose <=> dTDP-4-dehydro-beta-L-rhamnose (R06514, EC 5.1.3.13). Catalysed by dTDP-4-dehydrorhamnose 3,5-epimerase: PVK74_27140.
4. dTDP-4-dehydro-beta-L-rhamnose => dTDP-L-rhamnose. dTDP-L-rhamnose + NADP+ <=> dTDP-4-dehydro-beta-L-rhamnose + NADPH + H+ (R02777, EC 1.1.1.133). Catalysed by dTDP-4-dehydrorhamnose reductase: PVK74_02310, rfbD (PVK74_27155).

[dTDP-D-desosamine biosynthesis (module M00797, partly present)]
1. dTDP-4-oxo-6-deoxy-D-glucose => dTDP-4-amino-4,6-dideoxy-D-glucose. Reaction R02773. No gene is listed for this step.
2. dTDP-4-amino-4,6-dideoxy-D-glucose => dTDP-3-oxo-4,6-dideoxy-D-glucose. Reaction R08583. No gene is listed for this step.
3. dTDP-3-oxo-4,6-dideoxy-D-glucose => dTDP-3-amino-3,4,6-trideoxy-D-glucose. dTDP-3-oxo-4,6-dideoxy-D-glucose + L-Glutamate <=> dTDP-3-amino-3,4,6-trideoxy-D-glucose + 2-Oxoglutarate (R06426, EC 2.6.1.106). Catalysed by dTDP-3-amino-2,3,6-trideoxy-4-keto-D-glucose/dTDP-3-amino-3,4,6-trideoxy-alpha-D-glucose/dTDP-2,6-dideoxy-D-kanosamine transaminase: PVK74_00295.
4. dTDP-3-amino-3,4,6-trideoxy-D-glucose => dTDP-D-desosamine. dTDP-3-amino-3,4,6-trideoxy-D-glucose + 2 S-Adenosyl-L-methionine <=> dTDP-D-desosamine + 2 S-Adenosyl-L-homocysteine (R06427, EC 2.1.1.234). Catalysed by dTDP-3-amino-3,4,6-trideoxy-alpha-D-glucopyranose N,N-dimethyltransferase: PVK74_00275.

[dTDP-D-angolosamine biosynthesis (module M00803, partly present)]
1. dTDP-4-oxo-6-deoxy-D-glucose => dTDP-3,4-dioxo-2,6-dideoxy-D-glucose. dTDP-4-oxo-6-deoxy-D-glucose <=> dTDP-3,4-dioxo-2,6-dideoxy-D-glucose + H2O (R05518, EC 4.2.1.159). Catalysed by dTDP-4-dehydro-6-deoxy-alpha-D-glucopyranose 2,3-dehydratase: PVK74_00245.
2. dTDP-3,4-dioxo-2,6-dideoxy-D-glucose => dTDP-3-oxo-2,6-dideoxy-D-glucose. Reaction R08927. No gene is listed for this step.
3. dTDP-3-oxo-2,6-dideoxy-D-glucose <=> dTDP-2,6-dideoxy-D-kanosamine (R08928). Catalysed by dTDP-3-amino-2,3,6-trideoxy-4-keto-D-glucose/dTDP-3-amino-3,4,6-trideoxy-alpha-D-glucose/dTDP-2,6-dideoxy-D-kanosamine transaminase: PVK74_00295.
4. dTDP-2,6-dideoxy-D-kanosamine => dTDP-D-angolosamine. Reaction R08929. No gene is listed for this step.

[Further reactions]
dTDP-3,4-dioxo-2,6-dideoxy-D-glucose => dTDP-4-oxo-2,6-dideoxy-D-allose. dTDP-3,4-dioxo-2,6-dideoxy-D-glucose + NADPH + H+ <=> dTDP-4-oxo-2,6-dideoxy-D-allose + NADP+ (R11051, EC 1.1.1.-). Catalysed by NDP-hexose C3-ketoreductase / dTDP-4-oxo-2-deoxy-alpha-D-pentos-2-ene 2,3-reductase: PVK74_23645.
dTDP-3,4-dioxo-2,6-dideoxy-D-glucose => dTDP-3-amino-2,3,6-trideoxy-4-keto-D-glucose. dTDP-3,4-dioxo-2,6-dideoxy-D-glucose + L-Glutamate <=> dTDP-3-amino-2,3,6-trideoxy-4-keto-D-glucose + 2-Oxoglutarate (R06631, EC 2.6.1.-). Catalysed by dTDP-3-amino-2,3,6-trideoxy-4-keto-D-glucose/dTDP-3-amino-3,4,6-trideoxy-alpha-D-glucose/dTDP-2,6-dideoxy-D-kanosamine transaminase: PVK74_00295.
dTDP-4-oxo-2-deoxy-alpha-D-pentos-2-ene => dTDP-4-oxo-2-deoxy-beta-L-xylose. dTDP-4-oxo-2-deoxy-alpha-D-pentos-2-ene + NADPH + H+ <=> dTDP-4-oxo-2-deoxy-beta-L-xylose + NADP+ (R11474, EC 1.1.1.-). Catalysed by NDP-hexose C3-ketoreductase / dTDP-4-oxo-2-deoxy-alpha-D-pentos-2-ene 2,3-reductase: PVK74_23645.

[Modules complete in this genome]
dTDP-L-Rha biosynthesis, Glc-1P => dTDP-L-Rha (M00793)
